Glycosaminoglycan degradation - Columba livia (rock pigeon)
KEGG pathway clv00531
Organism: Columba livia (rock pigeon) (Eukaryotes > Animals > Birds > other Neoaves)
Genes are placed on KEGG's reference pathway by orthology. The organism may not use every step.
Class: Metabolism > Glycan biosynthesis and metabolism

Heparan sulfate degradation (module M00078, complete in this genome)
(1) Heparan sulfate <=> (GlcA)2 (GlcN)1 (GlcNAc)1 (LIdoA)1 (S)4. Heparan sulfate + H2O <=> Heparan sulfate + G13034 (R07811, EC 3.2.1.166, 3.2.1.-). Catalysed by heparanase: HPSE (102085346); heparanase 2: HPSE2 (102088744).
(2) (GlcA)2 (GlcN)1 (GlcNAc)1 (LIdoA)1 (S)4 => (GlcA)2 (GlcN)1 (GlcNAc)1 (LIdoA)1 (S)3. G13034 + H2O <=> G13035 + Sulfate (R07812, EC 3.1.6.13). Catalysed by iduronate 2-sulfatase: IDS (102095548).
(3) (GlcA)2 (GlcN)1 (GlcNAc)1 (LIdoA)1 (S)3 => (GlcA)2 (GlcN)1 (GlcNAc)1 (S)3. G13035 + H2O <=> G13036 + L-Iduronic acid (R07813, EC 3.2.1.76). Catalysed by L-iduronidase: IDUA (102089844).
(4) (GlcA)2 (GlcN)1 (GlcNAc)1 (S)3 => (GlcA)2 (GlcN)1 (GlcNAc)1 (S)2. G13036 + H2O <=> G13037 + Sulfate (R07814, EC 3.10.1.1). Catalysed by N-sulfoglucosamine sulfohydrolase: SGSH (102090183).
(5) (GlcA)2 (GlcN)1 (GlcNAc)1 (S)2 => (GlcA)2 (GlcNAc)2 (S)2. Acetyl-CoA + G13037 <=> CoA + G13038 (R07815, EC 2.3.1.78). Catalysed by heparan-alpha-glucosaminide N-acetyltransferase: HGSNAT (102088426).
(6) (GlcA)2 (GlcNAc)2 (S)2 => (GlcA)2 (GlcNAc)1 (S)2. G13038 + H2O <=> G13039 + N-Acetyl-D-glucosamine (R07816, EC 3.2.1.50). Catalysed by alpha-N-acetylglucosaminidase: NAGLU (102098437).
(7) (GlcA)2 (GlcNAc)1 (S)2 => (GlcA)2 (GlcNAc)1 (S)1. Reaction R07817. No gene is listed for this step.
(8) (GlcA)2 (GlcNAc)1 (S)1 => (GlcA)1 (GlcNAc)1 (S)1. G13040 + H2O <=> G09660 + D-Glucuronate (R07818, EC 3.2.1.31). Catalysed by beta-glucuronidase: GUSB (102086031).
(9) (GlcA)1 (GlcNAc)1 (S)1 => (GlcA)1 (GlcNAc)1. G09660 + H2O <=> G02632 + Sulfate (R07819, EC 3.1.6.14). Catalysed by N-acetylglucosamine-6-sulfatase: GNS (102086956).

Keratan sulfate degradation (module M00079, complete in this genome)
(1) Keratan sulfate => (Gal)2 (GlcNAc)2 (S)3. Reaction R07805. No gene is listed for this step.
(2) (Gal)2 (GlcNAc)2 (S)3 => (Gal)2 (GlcNAc)2 (S)2. G01945 + H2O <=> G01977 + Sulfate (R07806, EC 3.1.6.4). Catalysed by N-acetylgalactosamine-6-sulfatase: GALNS (102096794).
(3) (Gal)2 (GlcNAc)2 (S)2 => (Gal)1 (GlcNAc)2 (S)2. G01977 + H2O <=> G13073 + D-Galactose (R07807, EC 3.2.1.23). Catalysed by beta-galactosidase: GLB1 (102097198).
(4) (Gal)1 (GlcNAc)2 (S)2 => (Gal)1 (GlcNAc)2 (S)1. G13073 + H2O <=> G13074 + Sulfate (R07808, EC 3.1.6.14). Catalysed by N-acetylglucosamine-6-sulfatase: GNS.
(5) (Gal)1 (GlcNAc)2 (S)1 => (Gal)1 (GlcNAc)1 (S)1. G13074 + H2O <=> G01391 + N-Acetyl-D-glucosamine (R07809, EC 3.2.1.52). Catalysed by hexosaminidase: HEXA (102093589), HEXB (102096030).
- Alternative to steps 4-5: (Gal)1 (GlcNAc)2 (S)2 => (Gal)1 (GlcNAc)1 (S)1. G13073 + H2O <=> G01391 + N-Acetyl-D-glucosamine 6-sulfate (R07810, EC 3.2.1.52). Catalysed by hexosaminidase: HEXA, HEXB.

Dermatan sulfate degradation (module M00076, complete in this genome)
(1) Dermatan sulfate => (GalNAc)2 (GlcA)1 (LIdoA)1 (S)3. Reaction R07820. No gene is listed for this step.
(2) (GalNAc)2 (GlcA)1 (LIdoA)1 (S)3 => (GalNAc)2 (GlcA)1 (LIdoA)1 (S)2. G13041 + H2O <=> G13042 + Sulfate (R07821, EC 3.1.6.13). Catalysed by iduronate 2-sulfatase: IDS.
(3) (GalNAc)2 (GlcA)1 (LIdoA)1 (S)2 => (GalNAc)2 (GlcA)1 (S)2. G13042 + H2O <=> G12336 + L-Iduronic acid (R07822, EC 3.2.1.76). Catalysed by L-iduronidase: IDUA.
(4) (GalNAc)2 (GlcA)1 (S)2 => (GalNAc)2 (GlcA)1 (S)1. G12336 + H2O <=> G13043 + Sulfate (R07823, EC 3.1.6.12). Catalysed by arylsulfatase B: ARSB (102091560).
(5) (GalNAc)2 (GlcA)1 (S)1 => DWA-2. G13043 + H2O <=> DWA-2 + N-Acetylgalactosamine (R07824, EC 3.2.1.35). Catalysed by hyaluronoglucosaminidase: HYAL3 (102086309), 102087606, HYAL1 (102092568), HYAL2 (102092745), 102096865, HYAL4 (102097040).

Further reactions
- (GalNAc)2 (GlcA)1 (S)2 => DWA-2. G12336 + H2O <=> DWA-2 + N-Acetylgalactosamine 4-sulfate (R07825, EC 3.2.1.35). Catalysed by hyaluronoglucosaminidase: HYAL3, 102087606, HYAL1, HYAL2, 102096865, HYAL4.
- Hyaluronic acid => (GlcA)2 (GlcNAc)2. Hyaluronic acid + H2O <=> Hyaluronic acid + G00526 (R10905, EC 3.2.1.35). Catalysed by hyaluronoglucosaminidase: HYAL3, 102087606, HYAL1, HYAL2, 102096865, HYAL4.
- (GlcA)2 (GlcNAc)2 => (GlcA)1 (GlcNAc)2. G00526 + H2O <=> G00711 + D-Glucuronate (R10830, EC 3.2.1.31). Catalysed by beta-glucuronidase: GUSB.

Modules complete in this genome
- Dermatan sulfate degradation (M00076)
- Chondroitin sulfate degradation (M00077)
- Heparan sulfate degradation (M00078)
- Keratan sulfate degradation (M00079)
